L-cysteine biosynthesis in Hephaestia caeni

Class: Amino-acid biosynthesis. Proteins placed by automatic annotation (unreviewed entries).

Sub-pathway: L-cysteine from L-serine
Step 2 of 2: cysteine synthase (EC 2.5.1.47). Genes: DFR49_0252 (A0A397PEX8)
  O-acetyl-L-serine + hydrogen sulfide = L-cysteine + acetate [RHEA:14829]
